Coenzyme metabolism > iron-sulfur cluster assembly machinery > plastidial SUF system > transfer phase > redox-dependent regulator (BolA2)
Durio zibethinus, MapMan bin assignment (PLAZA 5.0)

Identifier: 7.11.1.2.6
Parent bin: Coenzyme metabolism > iron-sulfur cluster assembly machinery > plastidial SUF system > transfer phase

Genes assigned to this bin (2):
- Duzib264G0933
- Duzib187G1761
